Organism: Neurospora tetrasperma FGSC 2508. Proteins placed by automatic annotation (unreviewed entries).

Member: glycine hydroxymethyltransferase (EC 2.1.2.1). Genes: NEUTE1DRAFT_67972 (F8MSN4), NEUTE1DRAFT_117868 (F8MUL1)
  (6R)-5,10-methylene-5,6,7,8-tetrahydrofolate + glycine + H2O = (6S)-5,6,7,8-tetrahydrofolate + L-serine [RHEA:15481]
Member: formate--tetrahydrofolate ligase (EC 6.3.4.3). Genes: NEUTE1DRAFT_88125 (F8MUY5)
  (6S)-5,6,7,8-tetrahydrofolate + formate + ATP = (6R)-10-formyltetrahydrofolate + ADP + phosphate [RHEA:20221]
Other members. Genes: NEUTE1DRAFT_57029 (F8MCY9), NEUTE1DRAFT_128536 (F8MJ09)

Pathway: tetrahydrofolate interconversion (one-carbon metabolism) in Neurospora tetrasperma FGSC 2508.
